Organism: Helianthus annuus
Source: MapMan bin assignment (PLAZA 5.0)

Genes assigned to this bin (18):
HanXRQChr01g0015971, HanXRQChr03g0072171, HanXRQChr03g0089661, HanXRQChr05g0149501, HanXRQChr05g0162991, HanXRQChr06g0181261, HanXRQChr07g0196321, HanXRQChr10g0278231, HanXRQChr10g0298141, HanXRQChr11g0338961, HanXRQChr11g0343601, HanXRQChr12g0378331, HanXRQChr13g0419091, HanXRQChr14g0430721, HanXRQChr14g0451521, HanXRQChr15g0489471, HanXRQChr16g0505201, HanXRQChr16g0513881

MapMan bin: Protein modification > phosphorylation > CAMK protein kinase superfamily > SNF1-related protein kinase (SnRK2)
Identifier: 18.4.5.2
Parent bin: Protein modification > phosphorylation > CAMK protein kinase superfamily
